Organism: Manihot esculenta
Source: MapMan bin assignment (MapMan store resource 540)

ARF-GTPase activities (15):
LOC110599989, LOC110602158, LOC110602727, LOC110604294, LOC110610412, LOC110611896, LOC110614375, LOC110618366, LOC110620925, LOC110620926, LOC110622908, LOC110623396, LOC110628738, LOC110629353, LOC110630180

ARF-GTPase guanyl-nucleotide exchange (10):
- LOC110616007 (brefeldin A-inhibited guanine nucleotide-exchange protein 2)
- LOC110604138 (brefeldin A-inhibited guanine nucleotide-exchange protein 5)
- LOC110625243 (ARF guanine-nucleotide exchange factor GNOM)
- LOC110612327 (brefeldin A-inhibited guanine nucleotide-exchange protein 1)
- LOC110615093 (brefeldin A-inhibited guanine nucleotide-exchange protein 2)
- LOC110610972 (ARF guanine-nucleotide exchange factor GNL2)
- LOC110625274 (ARF guanine-nucleotide exchange factor GNOM)
- LOC110601380 (brefeldin A-inhibited guanine nucleotide-exchange protein 1)
- LOC110609669 (ARF guanine-nucleotide exchange factor GNOM)
- LOC110610245 (brefeldin A-inhibited guanine nucleotide-exchange protein 5)

ARF-GTPase activation (14):
- LOC110611376 (ADP-ribosylation factor GTPase-activating protein AGD5)
- LOC110603699 (ADP-ribosylation factor GTPase-activating protein AGD5)
- LOC110624107 (ADP-ribosylation factor GTPase-activating protein AGD4)
- manes.s064500
- LOC110617326 (ADP-ribosylation factor GTPase-activating protein AGD1)
- LOC110622349 (ADP-ribosylation factor GTPase-activating protein AGD3)
- LOC110620893 (probable ADP-ribosylation factor GTPase-activating protein AGD14)
- LOC110622717 (probable ADP-ribosylation factor GTPase-activating protein AGD14)
- LOC110600613 (probable ADP-ribosylation factor GTPase-activating protein AGD13)
- LOC110601894 (ADP-ribosylation factor GTPase-activating protein AGD5)
- LOC110621774 (ADP-ribosylation factor GTPase-activating protein AGD3)
- LOC110617084 (probable ADP-ribosylation factor GTPase-activating protein AGD13)
- LOC110622901 (probable ADP-ribosylation factor GTPase-activating protein AGD6)
- LOC110605326 (probable ADP-ribosylation factor GTPase-activating protein AGD8)

MapMan bin: Vesicle trafficking > retrograde trafficking > Coat protein I (COPI) coatomer machinery > coat protein recruiting
Identifier: 22.2.1.2
Parent bin: Vesicle trafficking > retrograde trafficking > Coat protein I (COPI) coatomer machinery
Child terms with annotated genes: Vesicle trafficking > retrograde trafficking > Coat protein I (COPI) coatomer machinery > coat protein recruiting > ARF-GTPase activities (15); Vesicle trafficking > retrograde trafficking > Coat protein I (COPI) coatomer machinery > coat protein recruiting > ARF-GTPase guanyl-nucleotide exchange (10); Vesicle trafficking > retrograde trafficking > Coat protein I (COPI) coatomer machinery > coat protein recruiting > ARF-GTPase activation (14)
